Organism: Beta vulgaris subsp. vulgaris
Source: MapMan bin assignment (MapMan store resource 534)

Regulatory factor (2):
bv5_115180_wczu, bv5_123680_hopz

Regulatory factor (4):
bv6_138990_prcn, bv1_003680_aifr, bv1_002080_grta, bv9_221050_ksuy

MapMan bin: Photosynthesis > photophosphorylation > photosystem II > photosynthetic acclimation > thylakoid grana stacking
Identifier: 1.1.1.5.4
Parent bin: Photosynthesis > photophosphorylation > photosystem II > photosynthetic acclimation
Child terms with annotated genes: Photosynthesis > photophosphorylation > photosystem II > photosynthetic acclimation > thylakoid grana stacking > regulatory factor (RIQ) (2); Photosynthesis > photophosphorylation > photosystem II > photosynthetic acclimation > thylakoid grana stacking > regulatory factor (CURT) (4)
